Pathway: Nicotinate and nicotinamide metabolism - Halohasta litchfieldiae
KEGG pathway hae00760
Organism: Halohasta litchfieldiae (Prokaryotes > Archaea > Methanobacteriota > Halohasta)
The steps and any description are KEGG's general ones. This genome's genes are matched to them by orthology.
Only part of this genome's gene assignments is listed here.
Class: Metabolism > Metabolism of cofactors and vitamins

## NAD biosynthesis, aspartate => quinolinate => NAD (module M00115, partly present)
(1) L-Aspartate => Iminoaspartate. L-Aspartate + Oxygen <=> Iminoaspartate + Hydrogen peroxide (R00481, EC 1.4.3.16). Catalysed by L-aspartate oxidase: halTADL_2678.
(2) Iminoaspartate => Quinolinate. Quinolinate + 2 H2O + Orthophosphate <=> Iminoaspartate + Glycerone phosphate (R04292, EC 2.5.1.72). Catalysed by quinolinate synthase: halTADL_2677.
(3) Quinolinate => Nicotinate D-ribonucleotide. Nicotinate D-ribonucleotide + Diphosphate + CO2 <=> Quinolinate + 5-Phospho-alpha-D-ribose 1-diphosphate (R03348, EC 2.4.2.19). Catalysed by nicotinate-nucleotide pyrophosphorylase (carboxylating): halTADL_2679.
(4) Nicotinate D-ribonucleotide <=> Deamino-NAD+. ATP + Nicotinate D-ribonucleotide <=> Diphosphate + Deamino-NAD+ (R03005, EC 2.7.7.1). Catalysed by nicotinamide-nucleotide adenylyltransferase: halTADL_0583.
(5) Deamino-NAD+ => NAD+. ATP + Deamino-NAD+ + Ammonia <=> AMP + Diphosphate + NAD+ (R00189, EC 6.3.1.5). Catalysed by NAD+ synthase: halTADL_2231.

## Further reactions
* Succinate semialdehyde => Succinate. Succinate semialdehyde + NAD+ + H2O <=> Succinate + NADH + H+ (R00713, EC 1.2.1.16). Catalysed by succinate-semialdehyde dehydrogenase / glutarate-semialdehyde dehydrogenase: halTADL_2933, halTADL_3041.
* Succinate semialdehyde => Succinate. Succinate semialdehyde + NADP+ + H2O <=> Succinate + NADPH + H+ (R00714, EC 1.2.1.16, 1.2.1.79). Catalysed by succinate-semialdehyde dehydrogenase / glutarate-semialdehyde dehydrogenase: halTADL_2933, halTADL_3041.
* Nicotinate D-ribonucleotide <=> Nicotinate. Nicotinate D-ribonucleotide + Diphosphate + ADP + Orthophosphate <=> Nicotinate + 5-Phospho-alpha-D-ribose 1-diphosphate + ATP + H2O + H+ (R01724, EC 6.3.4.21). Catalysed by nicotinate phosphoribosyltransferase: halTADL_0305.
* Nicotinate D-ribonucleotide => Nicotinate D-ribonucleoside. Nicotinate D-ribonucleotide + H2O <=> Nicotinate D-ribonucleoside + Orthophosphate (R03346, EC 3.1.3.5). Catalysed by 5'/3'-nucleotidase: halTADL_0016, halTADL_2203.
* Nicotinamide D-ribonucleotide <=> NAD+. ATP + Nicotinamide D-ribonucleotide <=> Diphosphate + NAD+ (R00137, EC 2.7.7.1). Catalysed by nicotinamide-nucleotide adenylyltransferase: halTADL_0583.
* NAD+ => NADP+. ATP + NAD+ <=> ADP + NADP+ (R00104, EC 2.7.1.23). Catalysed by NAD+ kinase: halTADL_0951, halTADL_0989.
* Nicotinamide D-ribonucleotide => Nicotinate D-ribonucleotide. Nicotinamide D-ribonucleotide + H2O <=> Nicotinate D-ribonucleotide + Ammonia (R02322, EC 3.5.1.42). Catalysed by nicotinamide-nucleotide amidase: halTADL_0039.
* Nicotinamide D-ribonucleotide => Nicotinamide-beta-riboside. Nicotinamide D-ribonucleotide + H2O <=> Nicotinamide-beta-riboside + Orthophosphate (R02323, EC 3.1.3.5). Catalysed by 5'/3'-nucleotidase: halTADL_0016, halTADL_2203.
